N-acetylmuramate degradation in Tautonia sociabilis

Class: Amino-sugar metabolism. Proteins placed by automatic annotation (unreviewed entries).

Member: N-acetylmuramic acid 6-phosphate etherase (EC 4.2.1.126). Genes: murQ (TsocGM_06860, A0A432MMB9)
  N-acetyl-D-muramate 6-phosphate + H2O = N-acetyl-D-glucosamine 6-phosphate + (R)-lactate [RHEA:26410]
